Arginine biosynthesis in Bacillus anthracis Ames

Genome GCF_000007845.1 (Bacilli); 12 of 12 orthologous groups present.

- ArgA, N-acetylglutamate synthase (COG1246; EC 2.3.1.1): BA_RS04405 (WP_000686681.1, 151 aa), BA_RS13715 (WP_000022183.1, 143 aa), BA_RS26250 (WP_000758435.1, 152 aa)
  L-glutamate + acetyl-CoA = N-acetyl-L-glutamate + CoA + H(+)
- ArgJ, Glutamate N-acetyltransferase (ornithine transacetylase) (COG1364; EC 2.3.1.1;EC 2.3.1.35): BA_RS20465 (WP_000598413.1, 407 aa)
  L-glutamate + acetyl-CoA = N-acetyl-L-glutamate + CoA + H(+); N(2)-acetyl-L-ornithine + L-glutamate = N-acetyl-L-glutamate + L-ornithine
- ArgB, N-acetylglutamate kinase (COG0548; EC 2.7.2.8): BA_RS20460 (WP_001000908.1, 255 aa)
  N-acetyl-L-glutamate + ATP = N-acetyl-L-glutamyl 5-phosphate + ADP
- ArgC, N-acetyl-gamma-glutamylphosphate reductase (COG0002; EC 1.2.1.38): BA_RS20470 (WP_000861221.1, 345 aa)
  N-acetyl-L-glutamate 5-semialdehyde + phosphate + NADP(+) = N-acetyl-L-glutamyl 5-phosphate + NADPH + H(+)
- ArgD, Acetylornithine aminotransferase (COG0160; EC 2.6.1.11): BA_RS01770 (WP_001093005.1, 454 aa), BA_RS15640 (WP_000261660.1, 424 aa)
  N(2)-acetyl-L-ornithine + 2-oxoglutarate = N-acetyl-L-glutamate 5-semialdehyde + L-glutamate
- ArgD, Acetylornithine aminotransferase (COG4992; EC 2.6.1.11;EC 2.6.1.17): BA_RS05795 (WP_000616649.1, 396 aa), BA_RS14415 (WP_001286485.1, 405 aa), BA_RS20455 (WP_000623333.1, 386 aa)
  N(2)-acetyl-L-ornithine + 2-oxoglutarate = N-acetyl-L-glutamate 5-semialdehyde + L-glutamate; N-succinyl-(2S,6S)-2,6-diaminopimelate + 2-oxoglutarate = (S)-2-succinylamino-6-oxoheptanedioate + L-glutamate
- ArgE, Acetylornithine deacetylase (COG0624; EC 3.5.1.16): BA_RS02590 (WP_001001579.1, 426 aa), BA_RS11045 (WP_000436675.1, 422 aa)
  N(2)-acetyl-L-ornithine + H2O = L-ornithine + acetate
- CarA, Carbamoylphosphate synthase small subunit (COG0505; EC 6.3.5.5): BA_RS18925 (WP_000828679.1, 365 aa)
  hydrogencarbonate + L-glutamine + 2 ATP + H2O = carbamoyl phosphate + L-glutamate + 2 ADP + phosphate + 2 H(+)
- CarB, Carbamoylphosphate synthase large subunit (COG0458; EC 6.3.5.5): BA_RS18920 (WP_001126118.1, 1072 aa)
  hydrogencarbonate + L-glutamine + 2 ATP + H2O = carbamoyl phosphate + L-glutamate + 2 ADP + phosphate + 2 H(+)
- ArgF, Ornithine carbamoyltransferase (COG0078; EC 2.1.3.3): BA_RS20450 (WP_000108878.1, 316 aa)
  carbamoyl phosphate + L-ornithine = L-citrulline + phosphate + H(+)
- ArgG, Argininosuccinate synthase (COG0137; EC 6.3.4.5): BA_RS22920 (WP_000412328.1, 401 aa)
  L-citrulline + L-aspartate + ATP = 2-(N(omega)-L-arginino)succinate + AMP + diphosphate + H(+)
- ArgH, Argininosuccinate lyase (COG0165; EC 4.3.2.1): BA_RS16975 (WP_110925521.1, 508 aa), BA_RS22915 (WP_000041275.1, 462 aa)
  2-(N(omega)-L-arginino)succinate = fumarate + L-arginine
